A KEGG organism pathway
Organism: Bos javanicus (banteng) (Eukaryotes > Animals > Mammals > Artiodactyla)
Derived from the reference map by orthology, which does not show that the pathway is active here.
Only part of this genome's gene assignments is listed here.

Genes:
  MCM5 (133247884): DNA replication licensing factor MCM5 [K02209; EC 5.6.2.3]
  MCM7 (133238919): DNA replication licensing factor MCM7 [K02210; EC 5.6.2.3]
  MCM4 (133260403): DNA replication licensing factor MCM4 [K02212; EC 5.6.2.3]
  POLA2 (133241432): DNA polymerase alpha subunit B [K02321]
  POLE (133228708): DNA polymerase epsilon subunit 1 [K02324; EC 2.7.7.7]
  POLE2 (133255261): DNA polymerase epsilon subunit 2 [K02325; EC 2.7.7.7]
  POLE3 (133253189): DNA polymerase epsilon subunit 3 [K02326; EC 2.7.7.7]
  POLD1 (133229585): DNA polymerase delta subunit 1 [K02327; EC 2.7.7.7]
  POLD2 (133246304): DNA polymerase delta subunit 2 [K02328]
  MCM2 (133235610): DNA replication licensing factor MCM2 [K02540; EC 5.6.2.3]
  MCM3 (133236406): DNA replication licensing factor MCM3 [K02541; EC 5.6.2.3]
  MCM6 (133260595): DNA replication licensing factor MCM6 [K02542; EC 5.6.2.3]
  PRIM1 (133247695): DNA primase small subunit [K02684; EC 2.7.7.102]
  RNASEH1 (133253241): ribonuclease HI [K03469; EC 3.1.26.4]
  POLD3 (133226843): DNA polymerase delta subunit 3 [K03504]
  POLD4 (133241539): DNA polymerase delta subunit 4 [K03505]
  POLE4 (133256779): DNA polymerase epsilon subunit 4 [K03506; EC 2.7.7.7]
  FEN1 (133241301): flap endonuclease-1 [K04799; EC 3.1.-.-]
  PCNA (133259293): proliferating cell nuclear antigen [K04802]
  RPA1 (133231912): replication factor A1 [K07466]
  RPA3 (133245872): replication factor A3 [K10740]
  DNA2 (133240409): DNA replication ATP-dependent helicase/nuclease Dna2 [K10742; EC 5.6.2.3, 3.1.-.-]
  RNASEH2A (133250584): ribonuclease H2 subunit A [K10743; EC 3.1.26.4]
  RNASEH2B (133258261): ribonuclease H2 subunit B [K10744]
  RNASEH2C (133241467): ribonuclease H2 subunit C [K10745]
  LIG1 (133230866): DNA ligase 1 [K10747; EC 6.5.1.1, 6.5.1.6, 6.5.1.7]
  RFC1 (133250001): replication factor C subunit 1 [K10754]
  RFC2 (133238591): replication factor C subunit 2/4 [K10755]
  RFC4 (133245692): replication factor C subunit 2/4 [K10755]
  RFC5 (133228860): replication factor C subunit 3/5 [K10756]
  RFC3 (133258324): replication factor C subunit 3/5 [K10756]

The pathway described above: DNA replication - Bos javanicus (banteng)
KEGG pathway bjv03030
Class: Genetic Information Processing > Replication and repair

A complex network of interacting proteins and enzymes is required for DNA replication. Generally, DNA replication follows a multistep enzymatic pathway. At the DNA replication fork, a DNA helicase (DnaB or MCM complex) precedes the DNA synthetic machinery and unwinds the duplex parental DNA in cooperation with the SSB or RPA. On the leading strand, replication occurs continuously in a 5 to 3 direction, whereas on the lagging strand, DNA replication occurs discontinuously by synthesis and joining of short Okazaki fragments. In prokaryotes, the leading strand replication apparatus consists of a DNA polymerase (pol III core), a sliding clamp (beta), and a clamp loader (gamma delta complex). The DNA primase (DnaG) is needed to form RNA primers. Normally, during replication of the lagging-strand DNA template, an RNA primer is removed either by an RNase H or by the 5 to 3 exonuclease activity of DNA pol I, and the DNA ligase joins the Okazaki fragments. In eukaryotes, three DNA polymerases (alpha, delta, and epsilon) have been identified. DNA primase forms a permanent complex with DNA polymerase alpha. PCNA and RFC function as a clamp and a clamp loader. FEN 1 and RNase H1 remove the RNA from the Okazaki fragments and DNA ligase I joins the DNA.
